Cell wall organisation > cellulose > cellulose synthase complex (CSC) > microtubule-dependent CSC insertion > microtubule-interacting protein (CC)
Solanum lycopersicum, MapMan bin assignment (MapMan store resource 539)

Identifier: 21.1.1.4.1
Parent bin: Cell wall organisation > cellulose > cellulose synthase complex (CSC) > microtubule-dependent CSC insertion

Genes assigned to this bin (2):
- LOC101250111 (uncharacterized LOC101250111)
- Solyc02g091000
